16bestgem Chordaria linearis: Bifidobacterium shunt
Organism: Chordaria linearis
11 reactions and 58 genes.

reaction | equation | compartment | EC | gene rule | PMID
1TRANSKETO-RXN: Sedoheptulose-7-phosphate:D-glyceraldehyde-3-phosphate | D-sedoheptulose 7-phosphate + D-glyceraldehyde 3-phosphate <=> D-ribose 5-phosphate + D-xylulose 5-phosphate | cytosol | - | (C_linearis_contig78_15369_1) or (C_linearis_contig27_6711_1) or (C_linearis_contig78_15361_1) or (C_linearis_contig115_1645_1) or (C_linearis_contig110_1464_1) | -
RIB5PISOM-RXN: D-Ribose-5-phosphate ketol-isomerase | D-ribose 5-phosphate <=> D-ribulose 5-phosphate | cytosol | - | (C_linearis_contig21_5386_1) or (C_linearis_contig3_7508_1) or (C_linearis_contig37_9355_1) | -
RIBULP3EPIM-RXN: D-Ribulose-5-phosphate 3-epimerase | D-ribulose 5-phosphate <=> D-xylulose 5-phosphate | cytosol | - | (C_linearis_contig1_3_1 and C_linearis_contig3_7683_1) or (C_linearis_contig28_7254_1) or (C_linearis_contig1_3_1) or (C_linearis_contig3_7683_1) | -
2PGADEHYDRAT-RXN: 2-Phospho-D-glycerate hydro-lyase | 2-phospho-D-glycerate <=> phosphoenolpyruvate + H2O | cytosol | - | (C_linearis_contig8_15537_1) or (C_linearis_contig4_9927_1) or (C_linearis_contig3_7690_1) or (C_linearis_contig39_9694_1) | -
PEPDEPHOS-RXN: ATP:pyruvate O2-phosphotransferase | H+ + phosphoenolpyruvate + ADP => pyruvate + ATP | cytosol | - | (C_linearis_contig15_3370_1) or (C_linearis_contig4_9926_1) or (C_linearis_contig80_15888_1) or (C_linearis_contig54_12337_1) or (C_linearis_contig28_7069_1) | -
3PGAREARR-RXN: 2-Phospho-D-glycerate 2,3-phosphomutase | 2-phospho-D-glycerate <=> 3-phospho-D-glycerate | cytosol | - | (C_linearis_contig24_6142_1) or (C_linearis_contig26_6646_1) or (C_linearis_contig114_1610_1) or (C_linearis_contig1_301_1) or (C_linearis_contig10_484_1) or (C_linearis_contig54_12383_1) or (C_linearis_contig107_1011_1) or (C_linearis_contig63_13582_1) or (C_linearis_contig16_3623_1) or (C_linearis_contig13_2477_1) or (C_linearis_contig1_301_1 and C_linearis_contig62_13539_1) | -
PHOSGLYPHOS-RXN: ATP:3-phospho-D-glycerate 1-phosphotransferase | 3-phospho-D-glycerate + ATP <=> 3-phospho-D-glyceroyl phosphate + ADP | cytosol | - | (C_linearis_contig21_5452_1) or (C_linearis_contig13_2517_1 and C_linearis_contig22_5732_1) or (C_linearis_contig9_16535_1) or (C_linearis_contig22_5732_1) or (C_linearis_contig38_9527_1) or (C_linearis_contig11_1207_1) or (C_linearis_contig42_10473_1) or (C_linearis_contig13_2517_1) or (C_linearis_contig13_2325_1) or (C_linearis_contig21_5452_1 and C_linearis_contig3_7616_1) | -
GAPOXNPHOSPHN-RXN: D-Glyceraldehyde-3-phosphate:NAD+ oxidoreductase(phosphorylating) | D-glyceraldehyde 3-phosphate + phosphate + NAD+ <=> H+ + 3-phospho-D-glyceroyl phosphate + NADH | cytosol | - | (C_linearis_contig21_5318_1) or (C_linearis_contig117_1703_1) or (C_linearis_contig67_14014_1) or (C_linearis_contig15_3184_1) or (C_linearis_contig90_16784_1) or (C_linearis_contig2_4982_1) or (C_linearis_contig67_14014_1 and C_linearis_contig117_1703_1) or (C_linearis_contig66_13932_1) | -
GLUCOKIN-RXN: ATP:D-glucose 6-phosphotransferase | D-glucopyranose + ATP => D-glucopyranose 6-phosphate + ADP + H+ | cytosol | - | (C_linearis_contig3_7792_1) or (C_linearis_contig17_3998_1) or (C_linearis_contig29_7439_1) or (C_linearis_contig67_13999_1) or (C_linearis_contig31_8333_1) | -
PGLUCISOM-RXN: beta-D-Glucose 6-phosphate ketol-isomerase | α-D-glucose 6-phosphate <=> β-D-fructofuranose 6-phosphate | cytosol | - | (C_linearis_contig20_5061_1) or (C_linearis_contig2_4957_1) or (C_linearis_contig38_9451_1) or (C_linearis_contig38_9451_1 and C_linearis_contig20_5061_1) or (C_linearis_contig2_4729_1) | -
TRANSALDOL-RXN: Sedoheptulose-7-phosphate:D-glyceraldehyde-3-phosphate | D-sedoheptulose 7-phosphate + D-glyceraldehyde 3-phosphate <=> β-D-fructofuranose 6-phosphate + D-erythrose 4-phosphate | cytosol | - | (C_linearis_contig27_6834_1) or (C_linearis_contig37_9256_1) or (C_linearis_contig37_9256_1 and C_linearis_contig27_6834_1) | -

Genes: C_linearis_contig78_15369_1, C_linearis_contig27_6711_1, C_linearis_contig78_15361_1, C_linearis_contig115_1645_1, C_linearis_contig110_1464_1, C_linearis_contig8_15537_1, C_linearis_contig4_9927_1, C_linearis_contig3_7690_1, C_linearis_contig39_9694_1, C_linearis_contig24_6142_1, C_linearis_contig26_6646_1, C_linearis_contig114_1610_1, C_linearis_contig1_301_1, C_linearis_contig10_484_1, C_linearis_contig54_12383_1, C_linearis_contig107_1011_1, C_linearis_contig63_13582_1, C_linearis_contig16_3623_1, C_linearis_contig13_2477_1, C_linearis_contig62_13539_1, C_linearis_contig21_5318_1, C_linearis_contig117_1703_1, C_linearis_contig67_14014_1, C_linearis_contig15_3184_1, C_linearis_contig90_16784_1, C_linearis_contig2_4982_1, C_linearis_contig66_13932_1, C_linearis_contig3_7792_1, C_linearis_contig17_3998_1, C_linearis_contig29_7439_1, C_linearis_contig67_13999_1, C_linearis_contig31_8333_1, C_linearis_contig15_3370_1, C_linearis_contig4_9926_1, C_linearis_contig80_15888_1, C_linearis_contig54_12337_1, C_linearis_contig28_7069_1, C_linearis_contig20_5061_1, C_linearis_contig2_4957_1, C_linearis_contig38_9451_1, C_linearis_contig2_4729_1, C_linearis_contig21_5452_1, C_linearis_contig13_2517_1, C_linearis_contig22_5732_1, C_linearis_contig9_16535_1, C_linearis_contig38_9527_1, C_linearis_contig11_1207_1, C_linearis_contig42_10473_1, C_linearis_contig13_2325_1, C_linearis_contig3_7616_1, C_linearis_contig21_5386_1, C_linearis_contig3_7508_1, C_linearis_contig37_9355_1, C_linearis_contig1_3_1, C_linearis_contig3_7683_1, C_linearis_contig28_7254_1, C_linearis_contig27_6834_1, C_linearis_contig37_9256_1